# Protein modification > tyrosine sulfation > tyrosyl protein sulfotransferase

Organism: Oryza alta
Source: MapMan bin assignment (PLAZA 5.0)

Genes assigned to this bin (3):
- GWHGAZTO085894
- GWHGAZTO085895
- GWHGAZTO037025

Identifier: 18.6.1
Parent bin: Protein modification > tyrosine sulfation
